miR-493-3p (seed GAAGGUC)
Mus musculus, TargetScanHuman 8.0

Members: mmu-miR-493-3p UGAAGGUCCUACUGUGUGCCAGG

Method: default predictions from seed matches in 3' UTRs; a lower score predicts stronger repression; sites lie in this species' sequence aligned to the human 3' UTR, and genes are matched by the human symbol

Cumulative weighted context++ score -0.4 or lower (8):
AC174470.1, Cfl1, Ciao1, Dmrt2, Eri2, POLR2J2, Srsf11, Tango2

Score from -0.4 to -0.2 (32):
P2rx6, C1orf185, Cfap263, Phb1, Eeig2, Wdfy4, Smim7, Rnd2, Fam174b, Kif3b, Rtbdn, Foxp2, Ran, Las1l, Rnf5, Ebpl, Fmr1, B4galt6, Kcnmb1, Rnf207, Ltb, Slc29a2, Dpy30, Elp5, Kcnj9,
Camk1d, Suv39h1, Nmnat3, Cic, Acaa2, Col5a1, Hdlbp

Score weaker than -0.2, or not scored (74):
- Aak1 (AP2 associated kinase 1)
- AC137932.1
- Add1 (adducin 1)
- AL163636.6
- Ankrd17 (ankyrin repeat domain 17)
- Ap5m1 (adaptor-related protein complex 5, mu 1 subunit)
- B3gat2 (beta-1,3-glucuronyltransferase 2)
- Bambi (BMP and activin membrane-bound inhibitor)
- Ccdc171 (coiled-coil domain containing 171)
- Ccr7 (C-C motif chemokine receptor 7)
- Cnp (2',3'-cyclic nucleotide 3' phosphodiesterase)
- Cplx1 (complexin 1)
- Dnlz (DNL-type zinc finger)
- Eef1a1 (eukaryotic translation elongation factor 1 alpha 1)
- Efna5 (ephrin A5)
- Efr3b (EFR3 homolog B)
- Eps8 (EGFR pathway substrate 8)
- Fra10ac1 (FRA10A associated CGG repeat 1)
- Frmpd4 (FERM and PDZ domain containing 4)
- Ftsj3 (FtsJ RNA 2'-O-methyltransferase 3)
- Fubp1 (far upstream element (FUSE) binding protein 1)
- Gabbr2 (gamma-aminobutyric acid type B receptor subunit 2)
- Hectd4 (HECT domain E3 ubiquitin protein ligase 4)
- Hnrnpl (heterogeneous nuclear ribonucleoprotein L)
- Hnrnpu (heterogeneous nuclear ribonucleoprotein U)
- Hoxd12 (homeobox D12)
- Htr2a (5-hydroxytryptamine (serotonin) receptor 2A)
- Irag1 (inositol 1,4,5-triphosphate receptor associated 1)
- Jakmip2 (janus kinase and microtubule interacting protein 2)
- Kcnk10 (potassium channel, subfamily K, member 10)
- Kdm2a (lysine (K)-specific demethylase 2A)
- Kpna1 (karyopherin subunit alpha 1)
- Mak16 (MAK16 homolog)
- Map2k7 (mitogen-activated protein kinase kinase 7)
- Mb (myoglobin)
- N4bp1 (NEDD4 binding protein 1)
- Nckap1l (NCK associated protein 1 like)
- Nfasc (neurofascin)
- Nr2f1 (nuclear receptor subfamily 2, group F, member 1)
- Pde4d (phosphodiesterase 4D, cAMP specific)
- Phlpp2 (PH domain and leucine rich repeat protein phosphatase 2)
- Ppp2r1b (protein phosphatase 2, regulatory subunit A, beta)
- Prkaa2 (protein kinase, AMP-activated, alpha 2 catalytic subunit)
- Purb (purine rich element binding protein B)
- Qki (quaking, KH domain containing RNA binding)
- Rab30 (RAB30, member RAS oncogene family)
- Rims4 (regulating synaptic membrane exocytosis 4)
- RP11-181C3.1
- Sema4d (sema domain, immunoglobulin domain (Ig), transmembrane domain (TM) and short cytoplasmic domain, (semaphorin) 4D)
- Sema4f (sema domain, immunoglobulin domain (Ig), TM domain, and short cytoplasmic domain)
- Sh3pxd2a (SH3 and PX domains 2A)
- Shh (sonic hedgehog signaling molecule)
- Sim2 (single-minded family bHLH transcription factor 2)
- Slc24a2 (solute carrier family 24 (sodium/potassium/calcium exchanger), member 2)
- Steap4 (STEAP family member 4)
- Stk4 (serine/threonine kinase 4)
- Strn (striatin, calmodulin binding protein)
- Sv2c (synaptic vesicle glycoprotein 2c)
- Tanc2 (tetratricopeptide repeat, ankyrin repeat and coiled-coil containing 2)
- Tbc1d20 (TBC1 domain family, member 20)
- Tceanc2 (transcription elongation factor A (SII) N-terminal and central domain containing 2)
- Tgfbr3 (transforming growth factor, beta receptor III)
- Thbs1 (thrombospondin 1)
- Tmcc2 (transmembrane and coiled-coil domains 2)
- Tmem35a (transmembrane protein 35A)
- Trim13 (tripartite motif-containing 13)
- Tubb6 (tubulin, beta 6 class V)
- Uhmk1 (U2AF homology motif (UHM) kinase 1)
- Upf2 (UPF2 regulator of nonsense transcripts homolog (yeast))
- Vps35 (VPS35 retromer complex component)
- Wipf2 (WAS/WASL interacting protein family, member 2)
- Zfp618 (zinc finger protein 618)
- Zfp652 (zinc finger protein 652)
- Zfp827 (zinc finger protein 827)
